A KEGG organism pathway
Organism: Macaca mulatta (rhesus monkey) (Eukaryotes > Animals > Mammals > Primates)
Genes are placed on KEGG's reference pathway by orthology. The organism may not use every step.

## Interactions and regulation (reference wiring, genes placed by orthology)
- Key: -> activation, -| inhibition, => induced expression, =| repressed expression, --- binding, -+- dissociation, ..> indirect effect, -/- lost interaction, ... state change.
- L-Leucine -| SESN2
- SESN2 -| MIOS group (MIOS, SEH1L, WDR24, WDR59, SEC13)
- MIOS group -| DEPDC5/NPRL2/NPRL3
- DEPDC5/NPRL2/NPRL3 -| RRAGA/RRAGB
- RRAGA/RRAGB --- RRAGD/RRAGC
- L-Arginine -| CASTOR1
- CASTOR1 -| MIOS group
- CASTOR1 --- CASTOR2
- SLC7A5 --- SLC3A2
- AMP -> PRKAA1/PRKAA2
- PRKAA1/PRKAA2 -> the complex of TSC1/TSC2 + TBC1D7 (phosphorylation)
- PRKAA1/PRKAA2 -| MTOR (phosphorylation)
- the complex of TSC1/TSC2 + TBC1D7 -| RHEB
- RHEB -> MTOR
- MTOR --- MLST8; TELO2; RPTOR; TTI1
- MTOR -> CLIP1; GRB10; LPIN2/LPIN3/LPIN1; RPS6KB1/RPS6KB2 (phosphorylation)
- MTOR -| ULK1/ULK2; EIF4EBP1 (phosphorylation)
- TELO2 --- TTI1
- EIF4EBP1 -| EIF4E1B/EIF4E/EIF4E2
- RPS6KB1/RPS6KB2 -> EIF4B; RPS6 (phosphorylation)
- the complex of STK11 + STRADA/STRADB + CAB39L/CAB39 -> PRKAA1/PRKAA2 (phosphorylation)
- SLC38A9 -> LAMTOR1 group (LAMTOR1, LAMTOR2, LAMTOR3, LAMTOR4, LAMTOR5, 106998903 [LAMTOR5])
- LAMTOR1 group -> the complex of RRAGA/RRAGB + RRAGD/RRAGC
- the complex of RRAGA/RRAGB + RRAGD/RRAGC -> MTOR
- ATP6V1A group (ATP6V1A, ATP6V1B1, ATP6V1B2, ATP6V1C1, ATP6V1C2, ATP6V1D, ATP6V1E1, ATP6V1E2, ATP6V1F, ATP6V1G1, ATP6V1G3, ATP6V1G2, ATP6V1H) -> LAMTOR1 group
- FNIP1/FNIP2 --- FLCN
- the complex of FLCN + FNIP1/FNIP2 -> the complex of RRAGA/RRAGB + RRAGD/RRAGC
- SKP2 -| RRAGA/RRAGB (ubiquitination)
- RNF152 -| RRAGA/RRAGB (ubiquitination)
- WNT1 group (WNT1, WNT2, WNT2B, WNT3A, WNT3, WNT4, WNT5A, WNT5B, WNT6, WNT7A, WNT7B, WNT8B, WNT8A, WNT9A, WNT9B, WNT10A, WNT10B, WNT11, WNT16) -> the complex of FZD7 group (FZD7, FZD1, FZD2, FZD3, FZD4, FZD8, FZD5, FZD6, FZD9, FZD10) + LRP6/LRP5
- the complex of FZD7 group + LRP6/LRP5 -> DVL3/DVL1/DVL2
- DVL3/DVL1/DVL2 -| GSK3B
- GSK3B -> the complex of TSC1/TSC2 + TBC1D7 (phosphorylation)
- TNF -> TNFRSF1A
- TNFRSF1A -> IKBKB
- IKBKB -| the complex of TSC1/TSC2 + TBC1D7 (phosphorylation)
- FZD7 group --- LRP6/LRP5
- DDIT4 -> the complex of TSC1/TSC2 + TBC1D7
- DEPTOR -| MTOR
- PTEN -| Phosphatidylinositol-3,4,5-trisphosphate (phosphorylation)
- Phosphatidylinositol-3,4,5-trisphosphate -> PDPK1
- PDPK1 -> AKT1/AKT2/AKT3 (phosphorylation)
- AKT1/AKT2/AKT3 -> CHUK
- AKT1/AKT2/AKT3 -| AKT1S1; the complex of TSC1/TSC2 + TBC1D7 (phosphorylation)
- AKT1S1 -| RPTOR; MTOR
- CHUK -> MTOR (phosphorylation)
- MTOR --- RICTOR
- MTOR -> RHOA; PRKCA/PRKCB/PRKCG; SGK1 (phosphorylation)
- RICTOR --- MAPKAP1; PRR5/PRR5L
- IGF1/INS -> IGF1R/INSR
- IGF1R/INSR -> GRB2; IRS1
- GRB2 -> SOS2/SOS1
- SOS2/SOS1 -> HRAS/KRAS/NRAS
- HRAS/KRAS/NRAS -> BRAF/RAF1
- BRAF/RAF1 -> MAP2K1/MAP2K2 (phosphorylation)
- MAP2K1/MAP2K2 -> MAPK1/MAPK3 (phosphorylation)
- MAPK1/MAPK3 -> RPS6KA3 group (RPS6KA3, RPS6KA6, RPS6KA1, RPS6KA2) (phosphorylation)
- MAPK1/MAPK3 -| the complex of TSC1/TSC2 + TBC1D7 (phosphorylation)
- RPS6KA3 group -| the complex of TSC1/TSC2 + TBC1D7 (phosphorylation)
- IRS1 -> PIK3CA group (PIK3CA, PIK3CD, PIK3CB, PIK3R1, PIK3R3, PIK3R2) (phosphorylation)
- PIK3CA group -> Phosphatidylinositol-3,4,5-trisphosphate
- PIK3CA group -> MTOR (phosphorylation)
- GRB10 -| IGF1R/INSR
- RPS6KB1/RPS6KB2 -| IRS1 (phosphorylation)

## Genes
- DVL3 (100423838): segment polarity protein dishevelled homolog DVL-3 isoform X1 [K02353]
- FNIP1 (100428720): folliculin-interacting protein 1 isoform X1 [K20400]
- RRAGA (100430225): ras-related GTP-binding protein A [K16185]
- FNIP2 (100430357): folliculin-interacting protein 2 isoform X1 [K20401]
- MTOR (106992736): serine/threonine-protein kinase mTOR [K07203; EC 2.7.11.1]
- 106998903: ragulator complex protein LAMTOR5 [K16344]
- CASTOR1 (107000642): cytosolic arginine sensor for mTORC1 subunit 1 isoform X1 [K23080]
- PRR5 (107000686): proline-rich protein 5 isoform X1 [K20411]
- SEH1L (114673719): nucleoporin SEH1 isoform X1 [K14299]
- STRADB (641449): STE20-related kinase adapter protein beta [K17532]
- ATP6V1H (693323): V-type proton ATPase subunit H isoform X1 [K02144]
- WNT7A (693419): protein Wnt-7a [K00572]
- BRAF (693554): serine/threonine-protein kinase B-raf isoform X1 [K04365; EC 2.7.11.1]
- ATP6V1C1 (693840): V-type proton ATPase subunit C 1 [K02148]
- WNT16 (694069): protein Wnt-16 isoform X1 [K01558]
- CASTOR2 (694456): GATS-like protein 2 [K23081]
- FZD6 (694625): frizzled-6 precursor [K02376]
- RAF1 (694725): RAF proto-oncogene serine/threonine-protein kinase [K04366; EC 2.7.11.1]
- GRB10 (694786): growth factor receptor-bound protein 10 [K20064]
- RICTOR (694915): rapamycin-insensitive companion of mTOR isoform X1 [K08267]
- TSC2 (694965): tuberin isoform X7 [K07207]
- PRKAA1 (695558): 5'-AMP-activated protein kinase catalytic subunit alpha-1 isoform X1 [K07198; EC 2.7.11.31]
- LPIN2 (695641): phosphatidate phosphatase LPIN2 isoform X1 [K15728; EC 3.1.3.4]
- MLST8 (695650): target of rapamycin complex subunit LST8 isoform X1 [K08266]
- LRP6 (695843): low-density lipoprotein receptor-related protein 6 precursor [K03068]
- SLC7A5 (695886): large neutral amino acids transporter small subunit 1 [K13780]
- WNT3A (696200): protein Wnt-3a [K00312]
- WNT9A (696326): protein Wnt-9a isoform X1 [K01064]
- LPIN3 (696329): phosphatidate phosphatase LPIN3 isoform X2 [K15728; EC 3.1.3.4]
- MIOS (696371): WD repeat-containing protein mio [K20407]
- RPS6KA3 (696825): ribosomal protein S6 kinase alpha-3 isoform X1 [K04373; EC 2.7.11.1]
- WNT11 (696845): protein Wnt-11 isoform X2 [K01384]
- SEC13 (697339): protein SEC13 homolog [K14004]
- WDR24 (697343): GATOR complex protein WDR24 [K20408]
- PDPK1 (697523): 3-phosphoinositide-dependent protein kinase 1 isoform X2 [K06276; EC 2.7.11.1]
- LPIN1 (697682): phosphatidate phosphatase LPIN1 isoform X1 [K15728; EC 3.1.3.4]
- AKT1 (697747): RAC-alpha serine/threonine-protein kinase [K04456; EC 2.7.11.1]
- FLCN (698082): folliculin [K09594]
- IGF1 (698444): insulin-like growth factor I precursor [K05459]
- MAPK1 (698569): mitogen-activated protein kinase 1 [K04371; EC 2.7.11.24]
- HRAS (698830): GTPase HRas [K02833]
- PIK3R1 (698996): phosphatidylinositol 3-kinase regulatory subunit alpha [K02649]
- RNF152 (699091): E3 ubiquitin-protein ligase RNF152 [K15705; EC 2.3.2.27]
- TTI1 (699930): TELO2-interacting protein 1 homolog [K20403]
- WNT6 (700573): protein Wnt-6 isoform X1 [K00445]
- AKT2 (700591): RAC-beta serine/threonine-protein kinase [K04456; EC 2.7.11.1]
- SKP2 (700617): S-phase kinase-associated protein 2 isoform X1 [K03875]
- EIF4B (700688): eukaryotic translation initiation factor 4B [K03258]
- WNT10A (700692): protein Wnt-10a [K01357]
- PRKCB (701195): protein kinase C beta type [K19662; EC 2.7.11.13]
- LAMTOR5 (701645): ragulator complex protein LAMTOR5 [K16344]
- TELO2 (701679): telomere length regulation protein TEL2 homolog isoform X1 [K11137]
- NPRL2 (701924): GATOR complex protein NPRL2 isoform X2 [K20405]
- GRB2 (702041): growth factor receptor-bound protein 2 [K04364]
- ATP6V1F (702112): V-type proton ATPase subunit F [K02151]
- CLIP1 (702137): CAP-Gly domain-containing linker protein 1 isoform X3 [K10421]
- MAPKAP1 (702599): target of rapamycin complex 2 subunit MAPKAP1 isoform X1 [K20410]
- DEPTOR (702649): DEP domain-containing mTOR-interacting protein [K20402]
- RRAGD (702798): ras-related GTP-binding protein D [K16186]
- FZD7 (703064): frizzled-7 [K02432]
- EIF4EBP1 (703628): eukaryotic translation initiation factor 4E-binding protein 1 [K07205]
- ATP6V1B1 (703646): V-type proton ATPase subunit B, kidney isoform isoform X1 [K02147]
- ATP6V1G1 (703655): V-type proton ATPase subunit G 1 [K02152]
- EIF4E1B (703732): eukaryotic translation initiation factor 4E type 1B [K03259]
- FZD1 (703942): frizzled-1 [K02432]
- RRAGB (704260): ras-related GTP-binding protein B [K16185]
- INS (704534): insulin [K04526]
- IKBKB (704683): inhibitor of nuclear factor kappa-B kinase subunit beta [K07209; EC 2.7.11.10]
- FZD4 (704754): frizzled-4 precursor [K02354]
- WNT2 (704991): protein Wnt-2 precursor [K00182]
- PTEN (705121): phosphatidylinositol 3,4,5-trisphosphate 3-phosphatase and dual-specificity protein phosphatase PTEN [K01110; EC 3.1.3.16, 3.1.3.48, 3.1.3.67]
- SOS2 (705601): son of sevenless homolog 2 [K03099]
- ATP6V1B2 (705605): LOW QUALITY PROTEIN: V-type proton ATPase subunit B, brain isoform [K02147]
- STK11 (705686): serine/threonine-protein kinase STK11 [K07298; EC 2.7.11.1]
- WNT5A (705692): protein Wnt-5a isoform X2 [K00444]
- WNT2B (705773): protein Wnt-2b [K00182]
- DVL1 (705864): segment polarity protein dishevelled homolog DVL-1 isoform X1 [K02353]
- INSR (706009): LOW QUALITY PROTEIN: insulin receptor [K04527; EC 2.7.10.1]
- TBC1D7 (706015): TBC1 domain family member 7 isoform X1 [K20396]
- CAB39L (706066): calcium-binding protein 39-like isoform X1 [K08272]
- RHOA (706455): transforming protein RhoA [K04513]
- ATP6V1C2 (706673): V-type proton ATPase subunit C 2 isoform X3 [K02148]
- EIF4E (706751): eukaryotic translation initiation factor 4E [K03259]
- SLC38A9 (706752): sodium-coupled neutral amino acid transporter 9 [K14995]
- PIK3R3 (707310): phosphatidylinositol 3-kinase regulatory subunit gamma [K02649]
- WNT4 (707864): protein Wnt-4 isoform X1 [K00408]
- IRS1 (707870): insulin receptor substrate 1 [K16172]
- KRAS (707977): GTPase KRas [K07827]
- IGF1R (708227): insulin-like growth factor 1 receptor precursor [K05087; EC 2.7.10.1]
- FZD8 (708368): frizzled-8 [K02375]
- WNT10B (708906): protein Wnt-10b precursor [K01357]
- MAPK3 (708938): mitogen-activated protein kinase 3 isoform X1 [K04371; EC 2.7.11.24]
- WNT1 (709009): proto-oncogene Wnt-1 [K03209]
- NRAS (709089): GTPase NRas [K07828]
- LAMTOR3 (709133): ragulator complex protein LAMTOR3 [K04370]
- CHUK (709511): inhibitor of nuclear factor kappa-B kinase subunit alpha isoform X3 [K04467; EC 2.7.11.10]
- ATP6V1E1 (709739): V-type proton ATPase subunit E 1 isoform X1 [K02150]
- ULK1 (709746): serine/threonine-protein kinase ULK1 isoform X1 [K21357; EC 2.7.11.1]
- ATP6V1A (709958): V-type proton ATPase catalytic subunit A [K02145; EC 7.1.2.2]
- PIK3CA (709959): phosphatidylinositol 4,5-bisphosphate 3-kinase catalytic subunit alpha isoform [K00922; EC 2.7.1.153]
- ATP6V1D (710240): V-type proton ATPase subunit D [K02149]
- WNT8B (710242): protein Wnt-8b [K00714]
- RPS6KA6 (710337): ribosomal protein S6 kinase alpha-6 isoform X1 [K04373; EC 2.7.11.1]
- ATP6V1G3 (710372): V-type proton ATPase subunit G 3 [K02152]
- MAP2K1 (710415): dual specificity mitogen-activated protein kinase kinase 1 [K04368; EC 2.7.12.2]
- PIK3CD (710552): phosphatidylinositol 4,5-bisphosphate 3-kinase catalytic subunit delta isoform isoform X1 [K00922; EC 2.7.1.153]
- WDR59 (710576): GATOR complex protein WDR59 isoform X2 [K20409]
- ULK2 (710708): serine/threonine-protein kinase ULK2 isoform X1 [K08269; EC 2.7.11.1]
- FZD5 (710796): frizzled-5 [K02375]
- CAB39 (711166): calcium-binding protein 39 [K08272]
- RPS6KB1 (711979): ribosomal protein S6 kinase beta-1 isoform X1 [K04688; EC 2.7.11.1]
- RPS6 (712274): 40S ribosomal protein S6 [K02991]
- FZD2 (712381): frizzled-2 [K02235]
- RPTOR (712848): regulatory-associated protein of mTOR isoform X1 [K07204]
- SGK1 (713082): serine/threonine-protein kinase Sgk1 isoform X1 [K13302; EC 2.7.11.1]
- GSK3B (713114): glycogen synthase kinase-3 beta isoform X1 [K03083; EC 2.7.11.26]
- EIF4E2 (713487): eukaryotic translation initiation factor 4E type 2 [K03259]
- WNT8A (713764): protein Wnt-8a [K00714]
- SOS1 (713777): son of sevenless homolog 1 isoform X1 [K03099]
- FZD3 (713839): frizzled-3 precursor [K02329]
- WNT7B (713864): protein Wnt-7b isoform X2 [K00572]
- DVL2 (714381): segment polarity protein dishevelled homolog DVL-2 [K02353]
- TSC1 (714645): hamartin isoform X1 [K07206]
- AKT3 (714717): RAC-gamma serine/threonine-protein kinase [K04456; EC 2.7.11.1]
- ATP6V1E2 (714746): V-type proton ATPase subunit E 2 [K02150]
- RPS6KA1 (714794): ribosomal protein S6 kinase alpha-1 isoform X1 [K04373; EC 2.7.11.1]
- DDIT4 (715307): DNA damage-inducible transcript 4 protein [K08270]
- ATP6V1G2 (715331): V-type proton ATPase subunit G 2 [K02152]
- RHEB (715378): GTP-binding protein Rheb [K07208]
- TNF (715467): tumor necrosis factor [K03156]
- RRAGC (715549): ras-related GTP-binding protein C [K16186]
- PIK3CB (716098): phosphatidylinositol 4,5-bisphosphate 3-kinase catalytic subunit beta isoform isoform X1 [K00922; EC 2.7.1.153]
- FZD9 (716392): frizzled-9 [K02842]
- WNT9B (716877): protein Wnt-9b [K01064]
- RPS6KA2 (716899): ribosomal protein S6 kinase alpha-2 isoform X1 [K04373; EC 2.7.11.1]
- SESN2 (716904): sestrin-2 [K20394]
- WNT3 (716909): proto-oncogene Wnt-3 [K00312]
- PRR5L (716934): proline-rich protein 5-like [K20411]
- PRKAA2 (717703): 5'-AMP-activated protein kinase catalytic subunit alpha-2 [K07198; EC 2.7.11.31]
- FZD10 (717812): frizzled-10 [K02842]
- STRADA (717927): STE20-related kinase adapter protein alpha isoform X7 [K08271]
- LAMTOR2 (718110): ragulator complex protein LAMTOR2 [K20398]
- LAMTOR1 (718249): ragulator complex protein LAMTOR1 [K20397]
- PRKCA (718412): protein kinase C alpha type [K02677; EC 2.7.11.13]
- DEPDC5 (718522): GATOR complex protein DEPDC5 isoform X2 [K20404]
- AKT1S1 (719101): proline-rich AKT1 substrate 1 isoform X1 [K16184]
- LAMTOR4 (719122): ragulator complex protein LAMTOR4 isoform X1 [K20399]
- PIK3R2 (719367): phosphatidylinositol 3-kinase regulatory subunit beta [K02649]
- PRKCG (720263): protein kinase C gamma type [K19663; EC 2.7.11.13]
- LRP5 (721605): low-density lipoprotein receptor-related protein 5 isoform X1 [K03068]
- WNT5B (721685): protein Wnt-5b [K00444]
- RPS6KB2 (721731): ribosomal protein S6 kinase beta-2 isoform X2 [K04688; EC 2.7.11.1]
- MAP2K2 (721821): dual specificity mitogen-activated protein kinase kinase 2 isoform X1 [K04369; EC 2.7.12.2]
- TNFRSF1A (722033): tumor necrosis factor receptor superfamily member 1A [K03158]
- SLC3A2 (722218): 4F2 cell-surface antigen heavy chain isoform X1 [K06519]
- NPRL3 (722264): GATOR complex protein NPRL3 isoform X1 [K20406]

## Compounds on the reference map, across all species
AMP; L-Arginine; L-Leucine; Phosphatidylinositol-3,4,5-trisphosphate

Name of this pathway: mTOR signaling pathway - Macaca mulatta (rhesus monkey)
KEGG pathway mcc04150
Class: Environmental Information Processing > Signal transduction

The mammalian (mechanistic) target of rapamycin (mTOR) is a highly conserved serine/threonine protein kinase, which exists in two complexes termed mTOR complex 1 (mTORC1) and 2 (mTORC2). mTORC1 contains mTOR, Raptor, PRAS40, Deptor, mLST8, Tel2 and Tti1. mTORC1 is activated by the presence of growth factors, amino acids, energy status, stress and oxygen levels to regulate several biological processes, including lipid metabolism, autophagy, protein synthesis and ribosome biogenesis. On the other hand, mTORC2, which consists of mTOR, mSin1, Rictor, Protor, Deptor, mLST8, Tel2 and Tti1, responds to growth factors and controls cytoskeletal organization, metabolism and survival.

## Related pathways
- Glycerolipid metabolism; MAPK signaling pathway; Autophagy - animal; PI3K-Akt signaling pathway; AMPK signaling pathway; Regulation of actin cytoskeleton; Insulin signaling pathway

## References
- Kennedy BK and Lamming DW. The Mechanistic Target of Rapamycin: The Grand ConducTOR of Metabolism and Aging. Cell Metab 23:990-1003 (2016) doi:10.1016/j.cmet.2016.05.009
- Shimobayashi M and Hall MN. Making new contacts: the mTOR network in metabolism and signalling crosstalk. Nat Rev Mol Cell Biol 15:155-62 (2014) doi:10.1038/nrm3757
- Huang K and Fingar DC. Growing knowledge of the mTOR signaling network. Semin Cell Dev Biol 36:79-90 (2014) doi:10.1016/j.semcdb.2014.09.011
- Bockaert J and Marin P. mTOR in Brain Physiology and Pathologies. Physiol Rev 95:1157-87 (2015) doi:10.1152/physrev.00038.2014
- Caron A et al. The Roles of mTOR Complexes in Lipid Metabolism. Annu Rev Nutr 35:321-48 (2015) doi:10.1146/annurev-nutr-071714-034355
- Shimobayashi M and Hall MN. Multiple amino acid sensing inputs to mTORC1. Cell Res 26:7-20 (2016) doi:10.1038/cr.2015.146
- Bar-Peled L and Sabatini DM. Regulation of mTORC1 by amino acids. Trends Cell Biol 24:400-6 (2014) doi:10.1016/j.tcb.2014.03.003
- Fingar DC. Rag Ubiquitination Recruits a GATOR1: Attenuation of Amino Acid-Induced mTORC1 Signaling. Mol Cell 58:713-5 (2015) doi:10.1016/j.molcel.2015.05.029
- Cai H et al. Recent Advances in Adipose mTOR Signaling and Function: Therapeutic Prospects. Trends Pharmacol Sci 37:303-17 (2016) doi:10.1016/j.tips.2015.11.011
- Eyre TA et al. Time now to TORC the TORC? New developments in mTOR pathway inhibition in lymphoid malignancies. Br J Haematol 166:336-51 (2014) doi:10.1111/bjh.12945
- Jewell JL and Guan KL. Nutrient signaling to mTOR and cell growth. Trends Biochem Sci 38:233-42 (2013) doi:10.1016/j.tibs.2013.01.004
- Wood TL et al. mTOR: a link from the extracellular milieu to transcriptional regulation of oligodendrocyte development. ASN Neuro 5:e00108 (2013) doi:10.1042/AN20120092
- Kim SG et al. Nutrient regulation of the mTOR complex 1 signaling pathway. Mol Cells 35:463-73 (2013) doi:10.1007/s10059-013-0138-2
- Laplante M and Sabatini DM. mTOR signaling at a glance. J Cell Sci 122:3589-94 (2009) doi:10.1242/jcs.051011
- Alessi DR et al. LKB1-dependent signaling pathways. Annu Rev Biochem 75:137-63 (2006) doi:10.1146/annurev.biochem.75.103004.142702
- Dan HC et al. PI3K/Akt promotes feedforward mTORC2 activation through IKKalpha. Oncotarget 7:21064-75 (2016) doi:10.18632/oncotarget.8383
- Saxton RA and Sabatini DM. mTOR Signaling in Growth, Metabolism, and Disease. Cell 168:960-976 (2017) doi:10.1016/j.cell.2017.02.004
